Nitrogen metabolism - Frateuria edaphi
KEGG pathway fed00910
Organism: Frateuria edaphi (Prokaryotes > Bacteria > other Gammaproteobacteria > Frateuria)
Derived from the reference map by orthology, which does not show that the pathway is active here.
Class: Metabolism > Energy metabolism

The biological process of the nitrogen cycle is a complex interplay among different microorganisms catalyzing different reactions, where nitrogen is found in various oxidation states ranging from +5 in nitrate to -3 in ammonia. The core nitrogen cycle involves four reduction pathways and two oxidation pathways. Nitrogen fixation is the process of reducing atmospheric molecular nitrogen to ammonia, a biologically useful reduced form incorporated into amino acids and other vital compounds. The ability of fixing atmospheric nitrogen by the nitrogenase enzyme complex is present in restricted prokaryotes (diazotrophs). The other reduction pathways are assimilatory nitrate reduction and dissimilatory nitrate reduction both for conversion to ammonia, and denitrification. Denitrification is a respiration in which nitrate or nitrite is reduced as a terminal electron acceptor under low oxygen or anoxic conditions, producing gaseous nitrogen compounds (N2, NO and N2O) to the atmosphere. The two oxidation pathways are nitrification and anaerobic ammonium oxidation (anammox). Nitrification is the oxidation of ammonia (NH3) with oxygen into nitrite followed by the oxidation of nitrite into nitrate. The first step is performed by ammonia-oxidizing microorganisms (e.g., Nitrosomonas and Nitrosococcus) and the second step by nitrite-oxidizing microorganisms (e.g., Nitrobacter). Anammox is a biochemical process of oxidizing ammonium (NH4+) into dinitrogen gas (N2) using nitrite as an electron acceptor. It occurs in the anammoxosome, a membrane bound compartment inside the cytoplasm, of anammox bacteria (e.g., Planctomycetes).

Reactions
  Nitrite => Nitric oxide. Nitric oxide + H2O + Ferricytochrome c <=> Nitrite + Ferrocytochrome c + H+ (R00783, EC 1.7.2.1). Catalysed by nitrite reductase (NO-forming): nirK (LQ772_08330), nirK (LQ772_13785).
  Nitrite => Nitric oxide. Nitric oxide + H2O + Oxidized azurin <=> Nitrite + Reduced azurin + H+ (R00785, EC 1.7.2.1). Catalysed by nitrite reductase (NO-forming): nirK.
  Nitric oxide => Nitrous oxide. 2 Nitric oxide + 2 Ferrocytochrome c + 2 H+ <=> Nitrous oxide + 2 Ferricytochrome c + H2O (R00294, EC 1.7.2.5). Catalysed by nitric oxide reductase subunit B: LQ772_08235.
  Ammonia => L-Glutamine. ATP + L-Glutamate + Ammonia <=> ADP + Orthophosphate + L-Glutamine (R00253, EC 6.3.1.2). Catalysed by glutamine synthetase: glnA (LQ772_16550).
  L-Glutamate <=> Ammonia. L-Glutamate + NAD+ + H2O <=> 2-Oxoglutarate + Ammonia + NADH + H+ (R00243, EC 1.4.1.2). Catalysed by glutamate dehydrogenase: LQ772_10235.
  CO2 => HCO3-. HCO3- + H+ <=> CO2 + H2O (R10092, EC 4.2.1.1). Catalysed by carbonic anhydrase: can (LQ772_10975).
  2-Nitropropane => Nitrite. Ethylnitronate + Oxygen + Reduced FMN <=> Acetaldehyde + Nitrite + FMN + H2O (R00025, EC 1.13.12.16). Catalysed by nitronate monooxygenase: LQ772_05135.
